5-methoxycarbonylmethyl-2-thiouridine-tRNA biosynthesis in Neolentinus lepideus HHB14362 ss-1

Class: tRNA modification. Proteins placed by automatic annotation (unreviewed entries).

Member: tRNA carboxymethyluridine synthase (EC 2.3.1.311). Genes: NEOLEDRAFT_1135794 (A0A165RKX8)
  uridine(34) in tRNA + acetyl-CoA + S-adenosyl-L-methionine + H2O = 5-(carboxymethyl)uridine(34) in tRNA + 5'-deoxyadenosine + L-methionine + CoA + 2 H(+) [RHEA:61020]
Other members. Genes: NCS2 (NEOLEDRAFT_1124699, A0A165N0R4), UBA4 (NEOLEDRAFT_1078317, A0A165N6E9), NEOLEDRAFT_1098901 (A0A165PY76), NEOLEDRAFT_1150189 (A0A165QBW6), NEOLEDRAFT_1061864 (A0A165TM51), NCS6 (NEOLEDRAFT_1168533, A0A165TRE6), NEOLEDRAFT_1089209 (A0A165TSL1), URM1 (NEOLEDRAFT_1129542, A0A165UIG9), NEOLEDRAFT_1144090 (A0A165VZH2), NEOLEDRAFT_1052965 (A0A165W7Q2)
